A KEGG organism pathway
Organism: Xenopus tropicalis (tropical clawed frog) (Eukaryotes > Animals > Amphibians > Anura)
Projected from a reference pathway through KEGG orthologs, so not all of it need apply to this organism.

Reaction sequence 1
1. Dolichyl phosphate D-mannose + [Protein]-L-serine => (Man)1 (Ser/Thr)1. Dolichyl phosphate D-mannose + [Protein]-L-serine <=> Dolichyl phosphate + G13027 (R07620, EC 2.4.1.109). Catalysed by dolichyl-phosphate-mannose-protein mannosyltransferase: pomt2 (100490100), pomt1 (448433).
2. (Man)1 (Ser/Thr)1 => (GlcNAc)1 (Man)1 (Ser/Thr)1. UDP-N-acetyl-D-glucosamine + G13027 <=> UDP + G13087 (R11407, EC 2.4.1.312). Catalysed by protein O-mannose beta-1,4-N-acetylglucosaminyltransferase: pomgnt2 (496628).
3. (GlcNAc)1 (Man)1 (Ser/Thr)1 => O-mannose core M3. G13087 + UDP-N-acetyl-D-galactosamine <=> O-mannose core M3 + UDP (R12292, EC 2.4.1.313). Catalysed by beta-1,3-N-acetylgalactosaminyltransferase 2: b3galnt2 (496641).
4. O-mannose core M3 => Phospho-core M3. O-mannose core M3 + ATP <=> Phospho-core M3 + ADP (R12293, EC 2.7.1.183). Catalysed by glycoprotein-mannosyl O6-kinase: pomk (100497421).
5. New starting compound: CTP + D-Ribitol 5-phosphate => CDP-ribitol. CTP + D-Ribitol 5-phosphate <=> Diphosphate + CDP-ribitol (R02921, EC 2.7.7.40). Catalysed by D-ribitol-5-phosphate cytidylyltransferase: crppa (548994).
6. CDP-ribitol + Phospho-core M3 => (GalNAc)1 (GlcNAc)1 (Man)1 (Rib-ol)1 (P)2 (Ser/Thr)1. Phospho-core M3 + CDP-ribitol <=> G13093 + CMP (R12294, EC 2.7.8.-). Catalysed by fukutin: fktn (100124956).
7. (GalNAc)1 (GlcNAc)1 (Man)1 (Rib-ol)1 (P)2 (Ser/Thr)1 => (GalNAc)1 (GlcNAc)1 (Man)1 (Rib-ol)2 (P)3 (Ser/Thr)1. G13093 + CDP-ribitol <=> G13094 + CMP (R12295, EC 2.7.8.-). Catalysed by fukutin-related protein: fkrp (100145309).
8. (GalNAc)1 (GlcNAc)1 (Man)1 (Rib-ol)2 (P)3 (Ser/Thr)1 => (GalNAc)1 (GlcNAc)1 (Man)1 (Rib-ol)2 (Xyl)1 (P)3 (Ser/Thr)1. UDP-D-xylose + G13094 <=> UDP + G13095 (R12244, EC 2.4.2.61). Catalysed by alpha-dystroglycan beta1,4-xylosyltransferase: rxylt1 (100145540).
9. (GalNAc)1 (GlcNAc)1 (Man)1 (Rib-ol)2 (Xyl)1 (P)3 (Ser/Thr)1 => (GalNAc)1 (GlcA)1 (GlcNAc)1 (Man)1 (Rib-ol)2 (Xyl)1 (P)3 (Ser/Thr)1. G13095 + UDP-D-glucuronate <=> G13096 + UDP (R12296, EC 2.4.1.-). Catalysed by beta-1,4-glucuronyltransferase 1: b4gat1 (100170600).
10. (GalNAc)1 (GlcA)1 (GlcNAc)1 (Man)1 (Rib-ol)2 (Xyl)1 (P)3 (Ser/Thr)1 => (GalNAc)1 (GlcA)1 (GlcNAc)1 (Man)1 (Rib-ol)2 (Xyl)2 (P)3 (Ser/Thr)1. G13096 + UDP-D-xylose <=> G13097 + UDP (R12297, EC 2.4.2.-). Catalysed by glycosyltransferase-like protein LARGE: large2 (100125087), large1 (100498555).
11. (GalNAc)1 (GlcA)1 (GlcNAc)1 (Man)1 (Rib-ol)2 (Xyl)2 (P)3 (Ser/Thr)1 => (GalNAc)1 (GlcA)2 (GlcNAc)1 (Man)1 (Rib-ol)2 (Xyl)2 (P)3 (Ser/Thr)1. G13097 + UDP-D-glucuronate <=> G13098 + UDP (R12298, EC 2.4.1.-). Catalysed by glycosyltransferase-like protein LARGE: large2, large1.

Further reactions
(Man)1 (Ser/Thr)1 => (GlcNAc)1 (Man)1 (Ser/Thr)1. UDP-N-acetyl-D-glucosamine + G13027 <=> UDP + G13026 (R07619, EC 2.4.1.-). Catalysed by beta-1,2-N-acetylglucosaminyltransferase: pomgnt1 (100158594).
(GlcNAc)1 (Man)1 (Ser/Thr)1 => (GlcNAc)2 (Man)1 (Ser/Thr)1. UDP-N-acetyl-D-glucosamine + G13026 <=> UDP + G13028 (R07621, EC 2.4.1.-). Catalysed by mannosyl alpha-1,6-glycoprotein beta-1,6-N-acetyl-glucosaminyltransferase, isozyme B: mgat5b (100487001).

Other genes on the map
b3gat1 (100037907): galactosylgalactosylxylosylprotein 3-beta-glucuronosyltransferase 1 [K00735; EC 2.4.1.135]
b3gat1l (594896): beta-1,3-glucuronyltransferase 1 like [K00735; EC 2.4.1.135]
st3gal3 (402789): CMP-N-acetylneuraminate-beta-1,4-galactoside alpha-2,3-sialyltransferase isoform 2 [K00781; EC 2.4.3.6]
fut9 (548391): alpha-(1,3)-fucosyltransferase 9 [K03663; EC 2.4.1.152]
fut4 (447974): alpha-(1,3)-fucosyltransferase 4 [K07632; EC 2.4.1.-]
b4galt1 (100145518): UDP-Gal:betaGlcNAc beta 1,4- galactosyltransferase, polypeptide 1, gene 1 [K07966; EC 2.4.1.22, 2.4.1.90, 2.4.1.38, 2.4.1.-]
b4galt1l (100485024): beta-1,4-galactosyltransferase 1 isoform X1 [K07966; EC 2.4.1.22, 2.4.1.90, 2.4.1.38, 2.4.1.-]
b4galt1.2 (549418): beta-1,4-galactosyltransferase 1 [K07966; EC 2.4.1.22, 2.4.1.90, 2.4.1.38, 2.4.1.-]
b4galt2 (100492356): beta-1,4-galactosyltransferase 2 [K07967; EC 2.4.1.22, 2.4.1.90, 2.4.1.38, 2.4.1.-]
b4galt3 (100486704): beta-1,4-galactosyltransferase 3 [K07968; EC 2.4.1.90, 2.4.1.38, 2.4.1.-]
116406683: beta-1,4-galactosyltransferase 3-like [K07968; EC 2.4.1.90, 2.4.1.38, 2.4.1.-]
b4galt3l1 (448369): UDP-Gal:betaGlcNAc beta 1,4- galactosyltransferase, polypeptide 3 like 1 [K07968; EC 2.4.1.90, 2.4.1.38, 2.4.1.-]
b4galt3l2 (733985): beta-1,4-galactosyltransferase 3 [K07968; EC 2.4.1.90, 2.4.1.38, 2.4.1.-]
chst10 (100487586): carbohydrate sulfotransferase 10 [K09674; EC 2.8.2.-]
b3gat2 (594928): galactosylgalactosylxylosylprotein 3-beta-glucuronosyltransferase 2 precursor [K10157; EC 2.4.1.135]

Name of this pathway: Mannose type O-glycan biosynthesis - Xenopus tropicalis (tropical clawed frog)
KEGG pathway xtr00515
Class: Metabolism > Glycan biosynthesis and metabolism

Biosynthesis of mammalian O-mannosyl glycans is initiated by the transfer of mannose from mannose-P-Dol to serine or threonine residue, followed by extensions with N-acetylglucosamine (GlcNAc) and galactose (Gal) to generate core M1, M2 and M3 glycans. Core M1 and M2 glycans can then be further attached by fucose residues, sialic acid terminals and sulfatded glucuroinc acid terminals. Core M3 glycan is involved in the synthesis of alpha-dystroglycan, a heavily glycosylated protein found in muscle and brain tissues. Core M3 glycan contains a tandem repeat of ribitol 5-phosphate (Rbo5P) and -alpha3-GlcA-beta3-Xyl- repeating structures. Defects of genes encoding core glycans and modified core M3 glycans are associated with various congenital diseases, such as muscular dystrophies caused by reduced O-mannosylation of alpha-dystroglycan in skeletal muscles.

Modules complete in this genome
O-glycan biosynthesis, mannose type (core M3) (M00872)
